Carbon fixation pathways in prokaryotes - Luteolibacter sp. LG18
KEGG pathway lui00720
Organism: Luteolibacter sp. LG18 (Prokaryotes > Bacteria > Verrucomicrobiota > Luteolibacter)
The steps and any description are KEGG's general ones. This genome's genes are matched to them by orthology.
Class: Metabolism > Energy metabolism

Carbon fixation is an important pathway for autotrophs living in various environments. Plants and cyanobacteria fix CO2 as organic compounds using solar energy mainly by the reductive pentose phosphate cycle (also called Calvin cycle, Calvin-Benson cycle, or Calvin-Benson-Bassham cycle). There are, at least, five additional carbon fixation pathways known to exist in autotrophic bacteria and archaea, which differ in reducing compounds, energy source, and oxygen sensitivity of enzymes. (i) The reductive citric acid cycle (Arnon-Buchanan cycle) is found in microaerophiles and anaerobes, such as green sulfur bacteria. In one complete turn of this cycle, four molecules of CO2 are fixed by the enzymes that are sensitive to oxygen, resulting in the production of one molecule of oxaloacetate, which is itself an intermediate of the cycle. (ii) The reductive acetyl-CoA pathway (Wood-Ljungdahl pathway) is found in strictly anaerobic bacteria and archaea (Proteobacteria, Planctomycetes, Spirochaetes, and Euryarchaeota), some of which are methane-forming. A bifunctional enzyme, carbon monoxide dehydrogenase/acetyl-CoA synthase, catalyzes the reactions from CO2 to CO and from CO2 to a methyl group, and then to generate acetyl-CoA. (iii) The 3-hydroxypropionate bicycle is found in some green non-sulphur bacteria of the family Chloroflexaceae. In one complete turn of this bicycle, three molecules of bicarbonate are converted into one molecule of pyruvate. In addition, this bicycle provides the secondary benefit of useful intermediates for biosynthesis: acetyl-CoA, glyoxylate, and succinyl-CoA. (iv) The hydroxypropionate-hydroxybutyrate cycle is found in aerobic Crenarchaeota, Acidianus, Metallosphaera, and Sulfolobales. Some of the intermediates and the carboxylation reactions are the same as in the 3-hydroxypropionate bicycle. One complete turn of this cycle generates two molecules of acetyl-CoA, one of which is reutilized in the the cycle and the other is removed for cell material biosynthesis. (v) The dicarboxylate-hydroxybutyrate cycle was named after its intermediates: succinate (a kind of dicarboxylate) and hydroxybutyrate. This cycle has been found only in Ignicoccus hospitals, a strictly anaerobic hyperthermophilic archaea. Recent genome study suggests that this cycle may exist in Desulfurococcales (to which Ignicoccus belongs) and Thermoproteales (a taxon close to the origin of archaea). The first half of the cycle, from acetyl-CoA to succinate-CoA, corresponds to the reductive citric acid cycle and the latter half of the cycle, from succinate-CoA to two molecules of acetyl-CoA, corresponds to the hydroxypropionate-hydroxybutyrate cycle.

Phosphate acetyltransferase-acetate kinase pathway, acetyl-CoA => acetate (module M00579, complete in this genome):
Step 1: Acetyl-CoA <=> Acetyl phosphate. Acetyl-CoA + Orthophosphate <=> CoA + Acetyl phosphate (R00230, EC 2.3.1.8). Catalysed by phosphate acetyltransferase: llg_21090; putative phosphotransacetylase: llg_38490.
Step 2: Acetyl phosphate <=> Acetate. ATP + Acetate <=> ADP + Acetyl phosphate (R00315, EC 2.7.2.1). Catalysed by acetate kinase: ackA (llg_38460).

Reductive citrate cycle (Arnon-Buchanan cycle) (module M00173, partly present):
Step 1: Acetyl-CoA => Pyruvate. Reaction R01196 or R10866. No gene is listed for this step.
Step 2: Pyruvate => Phosphoenolpyruvate. ATP + Pyruvate + Orthophosphate <=> AMP + Phosphoenolpyruvate + Diphosphate (R00206, EC 2.7.9.1). Catalysed by pyruvate, orthophosphate dikinase: ppd (llg_06340).
Step 3: Phosphoenolpyruvate => Oxaloacetate. Orthophosphate + Oxaloacetate <=> H2O + Phosphoenolpyruvate + CO2 (R00345, EC 4.1.1.31). Catalysed by phosphoenolpyruvate carboxylase: ppc (llg_16930).
  Alternative to steps 2-3: Pyruvate => Oxaloacetate. ATP + Pyruvate + HCO3- <=> ADP + Orthophosphate + Oxaloacetate (R00344, EC 6.4.1.1). Catalysed by pyruvate carboxylase: pyc (llg_45460).
Step 4: Oxaloacetate => (S)-Malate. (S)-Malate + NAD+ <=> Oxaloacetate + NADH + H+ (R00342, EC 1.1.1.37). Catalysed by malate dehydrogenase: mdh (llg_00630).
Step 5: (S)-Malate <=> Fumarate. (S)-Malate <=> Fumarate + H2O (R01082, EC 4.2.1.2). Catalysed by fumarate hydratase, class I: fumA (llg_22150); fumarate hydratase, class II: fum (llg_01080).
Step 6: Fumarate <=> Succinate. Quinone + Succinate <=> Hydroquinone + Fumarate (R02164, EC 1.3.5.1). Catalysed by succinate dehydrogenase flavoprotein subunit: sdhA (llg_35550); succinate dehydrogenase iron-sulfur subunit: llg_35540; succinate dehydrogenase cytochrome b subunit: llg_35560.
Step 7: Succinate => Succinyl-CoA. ATP + Succinate + CoA <=> ADP + Orthophosphate + Succinyl-CoA (R00405, EC 6.2.1.5). Catalysed by succinyl-CoA synthetase alpha subunit: sucD (llg_18430); succinyl-CoA synthetase beta subunit: sucC (llg_18420).
Step 8: Succinyl-CoA => 2-Oxoglutarate. Reaction R01197. No gene is listed for this step.
Step 9: 2-Oxoglutarate => Isocitrate. Isocitrate + NADP+ <=> 2-Oxoglutarate + CO2 + NADPH + H+ (R00267, EC 1.1.1.42). Catalysed by isocitrate dehydrogenase: llg_44440.
Step 10: Isocitrate => cis-Aconitate. Isocitrate <=> cis-Aconitate + H2O (R01900, EC 4.2.1.3). Catalysed by aconitate hydratase A / 2-methylisocitrate dehydratase: rpfA (llg_00900).
Step 11: cis-Aconitate => Citrate. Citrate <=> cis-Aconitate + H2O (R01325, EC 4.2.1.3). Catalysed by aconitate hydratase A / 2-methylisocitrate dehydratase: rpfA.
Step 12: Citrate => (3S)-Citryl-CoA. Reaction R01322. No gene is listed for this step.
Step 13: (3S)-Citryl-CoA => Oxaloacetate + Acetyl-CoA. Reaction R00354. No gene is listed for this step.

Further reactions:
  Acetyl-CoA => Malonyl-CoA. ATP + Acetyl-CoA + HCO3- <=> ADP + Orthophosphate + Malonyl-CoA (R00742, EC 6.4.1.2). Catalysed by acetyl-CoA carboxylase, biotin carboxylase subunit: llg_07830; acetyl-CoA carboxylase carboxyl transferase subunit beta: accD (llg_09740); acetyl-CoA carboxylase biotin carboxyl carrier protein: llg_07840.
  10-Formyltetrahydrofolate => 5,10-Methenyltetrahydrofolate. 5,10-Methenyltetrahydrofolate + H2O <=> 10-Formyltetrahydrofolate + H+ (R01655, EC 3.5.4.9). Catalysed by methylenetetrahydrofolate dehydrogenase (NADP+) / methenyltetrahydrofolate cyclohydrolase: folD (llg_21030).
  5,10-Methenyltetrahydrofolate => 5,10-Methylenetetrahydrofolate. 5,10-Methylenetetrahydrofolate + NADP+ <=> 5,10-Methenyltetrahydrofolate + NADPH (R01220, EC 1.5.1.5). Catalysed by methylenetetrahydrofolate dehydrogenase (NADP+) / methenyltetrahydrofolate cyclohydrolase: folD.
  5,10-Methylenetetrahydrofolate => 5-Methyltetrahydrofolate. 5-Methyltetrahydrofolate + NAD+ <=> 5,10-Methylenetetrahydrofolate + NADH + H+ (R07168, EC 1.5.1.54). Catalysed by methylenetetrahydrofolate reductase (NADH): metF (llg_23970).
  Acetate => Acetyl-CoA. ATP + Acetate + CoA <=> AMP + Diphosphate + Acetyl-CoA (R00235, EC 6.2.1.1). Catalysed by acetyl-CoA synthetase: acsA (llg_08860).

Other genes on the map:
  accA (llg_03920): acetyl-coenzyme

Modules complete in this genome:
  Phosphate acetyltransferase-acetate kinase pathway, acetyl-CoA => acetate (M00579)
